Erythritol degradation in Jannaschia pohangensis

Class: Carbohydrate metabolism. Proteins placed by automatic annotation (unreviewed entries).

Member: L-erythrulose-1-phosphate isomerase (EC 5.3.1.33). Genes: tpiA (SAMN04488095_0793, A0A1I3I2V5)
  L-erythrulose 1-phosphate = D-erythrulose 4-phosphate [RHEA:49588]
